Pentose phosphate pathway - Endosymbiont of unidentified scaly snail isolate Monju
KEGG pathway enm00030
Organism: Endosymbiont of unidentified scaly snail isolate Monju (Prokaryotes > Bacteria > other Gammaproteobacteria > unclassified Gammaproteobacteria)
Derived from the reference map by orthology, which does not show that the pathway is active here.
Class: Metabolism > Carbohydrate metabolism

The pentose phosphate pathway is a process of glucose turnover that produces NADPH as reducing equivalents and pentoses as essential parts of nucleotides. There are two different phases in the pathway. One is irreversible oxidative phase in which glucose-6P is converted to ribulose-5P by oxidative decarboxylation, and NADPH is generated. The other is reversible non-oxidative phase in which phosphorylated sugars are interconverted to generate xylulose-5P, ribulose-5P, and ribose-5P. Phosphoribosyl pyrophosphate (PRPP) formed from ribose-5P is an activated compound used in the biosynthesis of histidine and purine/pyrimidine nucleotides. This pathway map also shows the Entner-Doudoroff pathway where 6-P-gluconate is dehydrated and then cleaved into pyruvate and glyceraldehyde-3P.

Pentose phosphate pathway, oxidative phase, glucose-6P => ribulose-5P (module M00006, complete in this genome)
(1) beta-D-Glucose 6-phosphate => D-Glucono-1,5-lactone 6-phosphate. beta-D-Glucose 6-phosphate + NADP+ <=> D-Glucono-1,5-lactone 6-phosphate + NADPH + H+ (R02736, EC 1.1.1.363, 1.1.1.49). Catalysed by glucose-6-phosphate 1-dehydrogenase: zwf (EBS_2228). Alternatively: beta-D-Glucose 6-phosphate + NAD+ <=> D-Glucono-1,5-lactone 6-phosphate + NADH + H+ (R10907, EC 1.1.1.363). Catalysed by glucose-6-phosphate 1-dehydrogenase: zwf.
(2) D-Glucono-1,5-lactone 6-phosphate => 6-Phospho-D-gluconate. D-Glucono-1,5-lactone 6-phosphate + H2O <=> 6-Phospho-D-gluconate (R02035, EC 3.1.1.31). Catalysed by 6-phosphogluconolactonase: pgl (EBS_2229).
(3) 6-Phospho-D-gluconate => D-Ribulose 5-phosphate. 6-Phospho-D-gluconate + NADP+ <=> D-Ribulose 5-phosphate + CO2 + NADPH + H+ (R01528, EC 1.1.1.44). Catalysed by 6-phosphogluconate dehydrogenase: gnd (EBS_2227). Alternatively: 6-Phospho-D-gluconate + NAD+ <=> D-Ribulose 5-phosphate + CO2 + NADH + H+ (R10221, EC 1.1.1.343). Catalysed by 6-phosphogluconate dehydrogenase: gnd.

Pentose phosphate pathway (Pentose phosphate cycle) (module M00004, partly present)
(1) beta-D-Glucose 6-phosphate => D-Glucono-1,5-lactone 6-phosphate. Reaction R02736 (zwf), as in step 1 of module M00006. Alternatively: Reaction R10907 (zwf), as in step 1 of module M00006.
(2) D-Glucono-1,5-lactone 6-phosphate => 6-Phospho-D-gluconate. Reaction R02035 (pgl), as in step 2 of module M00006.
(3) 6-Phospho-D-gluconate => D-Ribulose 5-phosphate. Reaction R01528 (gnd), as in step 3 of module M00006. Alternatively: Reaction R10221 (gnd), as in step 3 of module M00006.
(4) D-Ribulose 5-phosphate <=> D-Xylulose 5-phosphate (R01529, EC 5.1.3.1). Catalysed by ribulose-phosphate 3-epimerase: rpe (EBS_2072).
(5) From the product of step 3: D-Ribulose 5-phosphate <=> D-Ribose 5-phosphate. D-Ribose 5-phosphate <=> D-Ribulose 5-phosphate (R01056, EC 5.3.1.6). Catalysed by ribose 5-phosphate isomerase A: rpiA (EBS_2340).
(6) D-Ribose 5-phosphate + D-Xylulose 5-phosphate <=> Sedoheptulose 7-phosphate + D-Glyceraldehyde 3-phosphate. Sedoheptulose 7-phosphate + D-Glyceraldehyde 3-phosphate <=> D-Ribose 5-phosphate + D-Xylulose 5-phosphate (R01641, EC 2.2.1.1). Catalysed by transketolase: tktA (EBS_1885).
(7) Sedoheptulose 7-phosphate + D-Glyceraldehyde 3-phosphate <=> D-Erythrose 4-phosphate + D-Fructose 6-phosphate. Reaction R08575. No gene is listed for this step.
(8) D-Erythrose 4-phosphate + D-Xylulose 5-phosphate <=> D-Fructose 6-phosphate + D-Glyceraldehyde 3-phosphate. D-Fructose 6-phosphate + D-Glyceraldehyde 3-phosphate <=> D-Erythrose 4-phosphate + D-Xylulose 5-phosphate (R01067, EC 2.2.1.1). Catalysed by transketolase: tktA.
(9) D-Fructose 6-phosphate <=> alpha-D-Glucose 6-phosphate. alpha-D-Glucose 6-phosphate <=> D-Fructose 6-phosphate (R13199, EC 5.3.1.9). Catalysed by glucose-6-phosphate isomerase: pgi (EBS_1602).
(10) alpha-D-Glucose 6-phosphate <=> beta-D-Glucose 6-phosphate (R02739, EC 5.3.1.9). Catalysed by glucose-6-phosphate isomerase: pgi.

Formaldehyde assimilation, ribulose monophosphate pathway (module M00345, partly present)
(1) D-Ribulose 5-phosphate + Formaldehyde <=> D-arabino-Hex-3-ulose 6-phosphate. Reaction R05338. No gene is listed for this step.
(2) D-arabino-Hex-3-ulose 6-phosphate <=> D-Fructose 6-phosphate. Reaction R05339. No gene is listed for this step.
(3) D-Fructose 6-phosphate => D-Fructose 1,6-bisphosphate. ATP + D-Fructose 6-phosphate <=> ADP + D-Fructose 1,6-bisphosphate (R00756, EC 2.7.1.11). Catalysed by ATP-dependent phosphofructokinase / diphosphate-dependent phosphofructokinase: pfk (EBS_0120).
(4) D-Fructose 1,6-bisphosphate <=> D-Glyceraldehyde 3-phosphate. D-Fructose 1,6-bisphosphate <=> Glycerone phosphate + D-Glyceraldehyde 3-phosphate (R01068, EC 4.1.2.13). Catalysed by fructose-bisphosphate aldolase, class II: fbaA (EBS_1881).

Further reactions
* D-Ribose 5-phosphate <=> 5-Phospho-alpha-D-ribose 1-diphosphate. ATP + D-Ribose 5-phosphate <=> AMP + 5-Phospho-alpha-D-ribose 1-diphosphate (R01049, EC 2.7.6.1). Catalysed by ribose-phosphate pyrophosphokinase: EBS_0162, EBS_0374.
* D-Fructose 6-phosphate <=> D-Fructose 1,6-bisphosphate. Diphosphate + D-Fructose 6-phosphate <=> Orthophosphate + D-Fructose 1,6-bisphosphate (R00764, EC 2.7.1.90). Catalysed by ATP-dependent phosphofructokinase / diphosphate-dependent phosphofructokinase: pfk.
* alpha-D-Glucose 6-phosphate <=> beta-D-Fructose 6-phosphate (R02740, EC 5.3.1.9). Catalysed by glucose-6-phosphate isomerase: pgi.
* alpha-D-Ribose 1-phosphate <=> D-Ribose 5-phosphate (R01057, EC 5.4.2.2). Catalysed by phosphoglucomutase: EBS_1464; phosphomannomutase / phosphoglucomutase: EBS_0293.

Modules complete in this genome
* PRPP biosynthesis, ribose-5P => PRPP (M00005)
* Pentose phosphate pathway, oxidative phase, glucose-6P => ribulose-5P (M00006)
